Phenylalanine metabolism in Staphylococcus schleiferi
Subsystem of KBase model GCF_001188915.1, a genome-scale metabolic model of Staphylococcus schleiferi. It holds 4 reactions and 7 genes.
The model file names no subsystems; reactions are grouped by the subsystem or pathway that their identifiers have in BiGG, VMH, KEGG or MetaCyc, so a group may be only a fragment of its pathway.

1. 2-phenylacetamide amidohydrolase (rxn01843_c0), EC 3.5.1.4
   H2O + H+ + 2-Phenylacetamide <=> NH3 + PACT  (cytosol)
   Genes: RN70_RS04205

2. acetaldehyde:NAD+ oxidoreductase (CoA-acetylating) (rxn00171_c0), EC 1.2.1.10
   NAD + CoA + Acetaldehyde <=> NADH + Acetyl-CoA + H+  (cytosol)
   Genes: RN70_RS01045

3. (S)-3-hydroxyacyl-CoA:NAD+ oxidoreductase (rxn04750_c0), EC 1.1.1.157, 1.1.1.35
   NAD + 4 H+ + (3S)-3-Hydroxyadipyl-CoA <=> NADH + 3-Oxoadipyl-CoA  (cytosol)
   Genes: RN70_RS02740 and RN70_RS00485 and RN70_RS01600

4. L-Phenylalanine:2-oxoglutarate aminotransferase (rxn00493_c0), EC 2.6.1.1, 2.6.1.5, 2.6.1.57
   2-Oxoglutarate + L-Phenylalanine <=> L-Glutamate + Phenylpyruvate  (cytosol)
   Genes: RN70_RS01890 and RN70_RS10385